RNA processing > RNA surveillance > exosome complex > associated co-factor activities
Oryza sativa ssp. indica, MapMan bin assignment (PLAZA 5.0)

Identifier: 16.4.1.2
Parent bin: RNA processing > RNA surveillance > exosome complex
Child terms with annotated genes: RNA processing > RNA surveillance > exosome complex > associated co-factor activities > exoribonuclease (RRP6L) (3); RNA processing > RNA surveillance > exosome complex > associated co-factor activities > exoribonuclease (Dis3/RRP44) (1); RNA processing > RNA surveillance > exosome complex > associated co-factor activities > Nuclear Exosome Targeting (NEXT) activation complex (3); RNA processing > RNA surveillance > exosome complex > associated co-factor activities > RNA degradation surveillance factor (SOP1) (1); RNA processing > RNA surveillance > exosome complex > associated co-factor activities > poly(A) RNA polymerase (TRF4) (1); RNA processing > RNA surveillance > exosome complex > associated co-factor activities > SUPERKILLER (SKI) regulation complex (5); RNA processing > RNA surveillance > exosome complex > associated co-factor activities > regulatory cofactor (RIPR) (1)

RNA processing > RNA surveillance > exosome complex > associated co-factor activities > exoribonuclease (RRP6L) (3):
- OsR498G0305255700.01
- OsR498G0714418300.01
- OsR498G1018783200.01

RNA processing > RNA surveillance > exosome complex > associated co-factor activities > exoribonuclease (Dis3/RRP44) (1):
- OsR498G0305166600.01

RNA processing > RNA surveillance > exosome complex > associated co-factor activities > Nuclear Exosome Targeting (NEXT) activation complex (3):
- OsR498G1221305700.01
- OsR498G1119507600.01
- OsR498G0612326200.01

RNA processing > RNA surveillance > exosome complex > associated co-factor activities > RNA degradation surveillance factor (SOP1) (1):
OsR498G0613031500.01

RNA processing > RNA surveillance > exosome complex > associated co-factor activities > poly(A) RNA polymerase (TRF4) (1):
- OsR498G0101737900.01

RNA processing > RNA surveillance > exosome complex > associated co-factor activities > SUPERKILLER (SKI) regulation complex (5):
OsR498G0409205400.01, OsR498G0100054400.01, OsR498G0203009200.01, OsR498G1019140400.01, OsR498G1120683700.01

RNA processing > RNA surveillance > exosome complex > associated co-factor activities > regulatory cofactor (RIPR) (1):
OsR498G0511348000.01
